Organism: Oryza minuta

Inferred computationally, by protein orthology, from the curated rice pathway; names of forms and residue numbers follow that pathway's proteins.

Steps (the source gives no order):

Step 1. Transcription of JAZ8 like
Outputs: JAZ8 like
Compartment: nucleoplasm
Where:
  JAZ8 like = any of Homologues of JAZ (Os03g0180800), Homologues of JAZ1 like (LOC_Os03g28940)
  Homologues of JAZ (Os03g0180800) = any of MiLcomp133594_c0_seq1, MiLcomp140020_c0_seq2, MiLcomp140020_c0_seq1
  Homologues of JAZ1 like (LOC_Os03g28940) = any of MiLcomp134841_c0_seq4, MiLcomp139815_c2_seq4, MiLcomp139815_c2_seq2, MiLcomp139815_c2_seq3, MiLcomp139815_c2_seq7, MiLcomp127627_c0_seq2, MiLcomp139815_c2_seq1, MiLcomp134841_c0_seq2, MiLcomp134841_c0_seq3, MiLcomp139815_c2_seq5, MiLcomp134841_c0_seq1, MiLcomp127627_c0_seq1, MiLcomp130103_c0_seq1

Step 2. Transcription of OSNAC4
Outputs: Homologues of OsNAC4 (Os01g0816100)
Compartment: nucleoplasm
Activated by: Phosphorylated WRKY 45
Where:
  Homologues of OsNAC4 (Os01g0816100) = any of MiLcomp139223_c0_seq1, MiLcomp141229_c0_seq3

Step 3. Cu2+ Salicylic acid activate NPR3/NPR4
Equation: NPR3 like/NPR4 like + Cu2+ + ST -> activated NPR3/NPR4
Compartment: cytosol
Where:
  NPR3 like/NPR4 like = any of Homologues of OsNH3/OsNH2/NPR3/NPR4 Like (OS01G0767900), MiLcomp140230_c0_seq1
  Homologues of OsNH3/OsNH2/NPR3/NPR4 Like (OS01G0767900) = any of MiLcomp140442_c0_seq2, MiLcomp140442_c0_seq1
  ST = salicylate
  activated NPR3/NPR4 = complex of Cu2+, ST, NPR3 like/NPR4 like

Step 4. SA binds and activates OsMPK6
Equation: ST + Homologues of MPK6(Os10g0533600) -> activated MPK6
Compartment: cytosol
Where:
  Homologues of MPK6(Os10g0533600) = any of MiLcomp138659_c0_seq1, MiLcomp140017_c0_seq2, MiLcomp138751_c0_seq1, MiLcomp140017_c0_seq1
  activated MPK6 = complex of ST, Homologues of MPK6(Os10g0533600)

Members (25): MiLcomp127627_c0_seq1, MiLcomp127627_c0_seq2, MiLcomp130103_c0_seq1, MiLcomp133594_c0_seq1, MiLcomp134841_c0_seq1, MiLcomp134841_c0_seq2, MiLcomp134841_c0_seq3, MiLcomp134841_c0_seq4, MiLcomp138659_c0_seq1, MiLcomp138751_c0_seq1, MiLcomp139223_c0_seq1, MiLcomp139815_c2_seq1, MiLcomp139815_c2_seq2, MiLcomp139815_c2_seq3, MiLcomp139815_c2_seq4, MiLcomp139815_c2_seq5, MiLcomp139815_c2_seq7, MiLcomp140017_c0_seq1, MiLcomp140017_c0_seq2, MiLcomp140020_c0_seq1, MiLcomp140020_c0_seq2, MiLcomp140230_c0_seq1, MiLcomp140442_c0_seq1, MiLcomp140442_c0_seq2, MiLcomp141229_c0_seq3

These steps make up the pathway: Salicylic acid signaling
Plant Reactome R-OMI-6788019

Part of: Hormone signaling, transport, and metabolism